Pathway: Arginine and proline metabolism - Deinococcus puniceus
KEGG pathway dpu00330
Organism: Deinococcus puniceus (Prokaryotes > Bacteria > Deinococcota > Deinococcus)
Projected from a reference pathway through KEGG orthologs, so not all of it need apply to this organism.
Class: Metabolism > Amino acid metabolism

## Proline biosynthesis, glutamate => proline (module M00015, complete in this genome)
1) L-Glutamate => L-Glutamyl 5-phosphate. ATP + L-Glutamate <=> ADP + L-Glutamyl 5-phosphate (R00239, EC 2.7.2.11). Catalysed by glutamate 5-kinase: SU48_08410.
2) L-Glutamyl 5-phosphate => L-Glutamate 5-semialdehyde. L-Glutamate 5-semialdehyde + Orthophosphate + NADP+ <=> L-Glutamyl 5-phosphate + NADPH + H+ (R03313, EC 1.2.1.41). Catalysed by glutamate-5-semialdehyde dehydrogenase: SU48_09770.
3) L-Glutamate 5-semialdehyde <=> (S)-1-Pyrroline-5-carboxylate. L-Glutamate 5-semialdehyde <=> (S)-1-Pyrroline-5-carboxylate + H2O (R03314). Non-enzymatic.
4) (S)-1-Pyrroline-5-carboxylate <=> L-Proline. L-Proline + NADP+ <=> (S)-1-Pyrroline-5-carboxylate + NADPH + H+ (R01251, EC 1.5.1.2). Catalysed by pyrroline-5-carboxylate reductase: SU48_09885.

## Proline degradation, proline => glutamate (module M00970, complete in this genome)
1) L-Proline => (S)-1-Pyrroline-5-carboxylate. L-Proline + Quinone <=> (S)-1-Pyrroline-5-carboxylate + Hydroquinone (R01253, EC 1.5.5.2). Catalysed by proline dehydrogenase: SU48_09470.
2) (S)-1-Pyrroline-5-carboxylate <=> L-Glutamate 5-semialdehyde. L-Glutamate 5-semialdehyde <=> (S)-1-Pyrroline-5-carboxylate + H2O (R03314). Non-enzymatic.
3) L-Glutamate 5-semialdehyde => L-Glutamate. L-Glutamate 5-semialdehyde + NADP+ + H2O <=> L-Glutamate + NADPH + H+ (R13148, EC 1.2.1.88). Catalysed by 1-pyrroline-5-carboxylate dehydrogenase: SU48_09425, SU48_09475.

## Further reactions
L-Arginine => Agmatine. L-Arginine <=> Agmatine + CO2 (R00566, EC 4.1.1.19). Catalysed by arginine decarboxylase: SU48_12045.
N4-Acetylaminobutanal => 4-Acetamidobutanoate. N4-Acetylaminobutanal + NAD+ + H2O <=> 4-Acetamidobutanoate + NADH + H+ (R05050, EC 1.2.1.3). Catalysed by aldehyde dehydrogenase (NAD+): SU48_13485.
(S)-1-Pyrroline-5-carboxylate <=> L-Proline. L-Proline + NAD+ <=> (S)-1-Pyrroline-5-carboxylate + NADH + H+ (R01248, EC 1.5.1.2). Catalysed by pyrroline-5-carboxylate reductase: SU48_09885.
L-Arginine => L-Ornithine. L-Arginine + H2O <=> L-Ornithine + Urea (R00551, EC 3.5.3.1). Catalysed by arginase: SU48_10670.
4-Guanidinobutanamide => 4-Guanidinobutanoate. 4-Guanidinobutanamide + H2O <=> 4-Guanidinobutanoate + Ammonia (R03180, EC 3.5.1.4). Catalysed by amidase: SU48_06405.
Agmatine => N-Carbamoylputrescine. Agmatine + H2O <=> N-Carbamoylputrescine + Ammonia (R01416, EC 3.5.3.12). Catalysed by agmatine deiminase: SU48_00160.
N-Carbamoylputrescine => Putrescine. N-Carbamoylputrescine + H2O <=> Putrescine + CO2 + Ammonia (R01152, EC 3.5.1.53). Catalysed by N-carbamoylputrescine amidase: SU48_00180.
4-Aminobutyraldehyde => 4-Aminobutanoate. 4-Aminobutyraldehyde + NADP+ + H2O <=> 4-Aminobutanoate + NADPH + H+ (R01986, EC 1.2.1.3). Catalysed by aldehyde dehydrogenase (NAD+): SU48_13485.
4-Aminobutyraldehyde => 4-Aminobutanoate. 4-Aminobutyraldehyde + NAD+ + H2O <=> 4-Aminobutanoate + NADH + H+ (R02549, EC 1.2.1.3). Catalysed by aldehyde dehydrogenase (NAD+): SU48_13485.
L-Glutamate 5-semialdehyde => L-Glutamate. L-Glutamate 5-semialdehyde + NAD+ + H2O <=> L-Glutamate + NADH + H+ (R00245, EC 1.2.1.88). Catalysed by 1-pyrroline-5-carboxylate dehydrogenase: SU48_09425, SU48_09475.
(S)-1-Pyrroline-5-carboxylate => L-Glutamate. (S)-1-Pyrroline-5-carboxylate + NAD+ + 2 H2O <=> L-Glutamate + NADH + H+ (R00707, EC 1.2.1.88). Catalysed by 1-pyrroline-5-carboxylate dehydrogenase: SU48_09425, SU48_09475.
L-1-Pyrroline-3-hydroxy-5-carboxylate => Hydroxyproline. Hydroxyproline + NAD+ <=> L-1-Pyrroline-3-hydroxy-5-carboxylate + NADH + H+ (R03291, EC 1.5.1.2). Catalysed by pyrroline-5-carboxylate reductase: SU48_09885.
L-1-Pyrroline-3-hydroxy-5-carboxylate => Hydroxyproline. Hydroxyproline + NADP+ <=> L-1-Pyrroline-3-hydroxy-5-carboxylate + NADPH + H+ (R03293, EC 1.5.1.2). Catalysed by pyrroline-5-carboxylate reductase: SU48_09885.
L-4-Hydroxyglutamate semialdehyde => L-erythro-4-Hydroxyglutamate. L-erythro-4-Hydroxyglutamate + NADH + H+ <=> L-4-Hydroxyglutamate semialdehyde + NAD+ + H2O (R05051, EC 1.2.1.88). Catalysed by 1-pyrroline-5-carboxylate dehydrogenase: SU48_09425, SU48_09475.
L-erythro-4-Hydroxyglutamate => (4R)-4-Hydroxy-2-oxoglutarate. L-erythro-4-Hydroxyglutamate + 2-Oxoglutarate <=> (4R)-4-Hydroxy-2-oxoglutarate + L-Glutamate (R05052, EC 2.6.1.1). Catalysed by aspartate aminotransferase: SU48_06850.
L-1-Pyrroline-3-hydroxy-5-carboxylate => L-erythro-4-Hydroxyglutamate. L-1-Pyrroline-3-hydroxy-5-carboxylate + NAD+ + 2 H2O <=> L-erythro-4-Hydroxyglutamate + NADH + H+ (R04444, EC 1.2.1.88). Catalysed by 1-pyrroline-5-carboxylate dehydrogenase: SU48_09425, SU48_09475.
L-1-Pyrroline-3-hydroxy-5-carboxylate => L-erythro-4-Hydroxyglutamate. L-1-Pyrroline-3-hydroxy-5-carboxylate + NADP+ + 2 H2O <=> L-erythro-4-Hydroxyglutamate + NADPH + H+ (R04445, EC 1.2.1.88). Catalysed by 1-pyrroline-5-carboxylate dehydrogenase: SU48_09425, SU48_09475.
Peptide => L-Proline. Peptide + H2O <=> L-Proline + Peptide (R00135, EC 3.4.11.5). Catalysed by proline iminopeptidase: SU48_01165.

## Modules complete in this genome
Proline biosynthesis, glutamate => proline (M00015)
Proline degradation, proline => glutamate (M00970)
